A KEGG organism pathway
Organism: Blastochloris tepida (Prokaryotes > Bacteria > Alphaproteobacteria > Blastochloris)
Projected from a reference pathway through KEGG orthologs, so not all of it need apply to this organism.

[Reactions]
Isofucosterol => beta-Sitosterol. Isofucosterol + NADPH + H+ <=> beta-Sitosterol + NADP+ (R07488, EC 1.3.1.-). Catalysed by Delta24-sterol reductase: BLTE_05860.
24-Methylenecholesterol => Campesterol. 24-Methylenecholesterol + NADPH + H+ <=> Campesterol + NADP+ (R07493, EC 1.3.1.-). Catalysed by Delta24-sterol reductase: BLTE_05860.
Zymosterol <=> 5alpha-Cholest-8-en-3beta-ol. Zymosterol + NADPH + H+ <=> 5alpha-Cholest-8-en-3beta-ol + NADP+ (R07498, EC 1.3.1.72). Catalysed by Delta24-sterol reductase: BLTE_05860.
24-Methylenecholesterol => 24-epi-Campesterol. 24-Methylenecholesterol + NADPH + H+ <=> 24-epi-Campesterol + NADP+ (R11096, EC 1.3.1.-). Catalysed by Delta24-sterol reductase: BLTE_05860.
Lanosterol <=> 24,25-Dihydrolanosterol. Lanosterol + NADPH + H+ <=> 24,25-Dihydrolanosterol + NADP+ (R03689, EC 1.3.1.72). Catalysed by Delta24-sterol reductase: BLTE_05860.
14-Demethyllanosterol <=> 4,4-Dimethyl-5alpha-cholesta-8-en-3beta-ol. 14-Demethyllanosterol + NADPH + H+ <=> 4,4-Dimethyl-5alpha-cholesta-8-en-3beta-ol + NADP+ (R07499, EC 1.3.1.72). Catalysed by Delta24-sterol reductase: BLTE_05860.
7-Dehydrodesmosterol <=> 7-Dehydrocholesterol. 7-Dehydrodesmosterol + NADPH + H+ <=> 7-Dehydrocholesterol + NADP+ (R07507, EC 1.3.1.72). Catalysed by Delta24-sterol reductase: BLTE_05860.
Lathosterol <=> 5alpha-Cholesta-7,24-dien-3beta-ol. Lathosterol + NADP+ <=> 5alpha-Cholesta-7,24-dien-3beta-ol + NADPH + H+ (R05703, EC 1.3.1.72). Catalysed by Delta24-sterol reductase: BLTE_05860.
Cholesterol <=> Desmosterol. Cholesterol + NADP+ <=> Desmosterol + H+ + NADPH (R01457, EC 1.3.1.72). Catalysed by Delta24-sterol reductase: BLTE_05860.

Name of this pathway: Steroid biosynthesis - Blastochloris tepida
KEGG pathway blag00100
Class: Metabolism > Lipid metabolism
